L-arginine biosynthesis in Hymenobacter chitinivorans DSM 11115

Class: Amino-acid biosynthesis. Proteins placed by automatic annotation (unreviewed entries).

Sub-pathway: N(2)-acetyl-L-ornithine from L-glutamate
Step 2 of 4: acetylglutamate kinase (EC 2.7.2.8). Genes: argB (CLV45_0138, A0A2M9BLA1)
  N-acetyl-L-glutamate + ATP = N-acetyl-L-glutamyl 5-phosphate + ADP [RHEA:14629]
Step 3 of 4: N-acetyl-gamma-glutamyl-phosphate reductase (EC 1.2.1.38). Genes: argC (CLV45_0141, A0A2M9BLC4)
  N-acetyl-L-glutamate 5-semialdehyde + phosphate + NADP(+) = N-acetyl-L-glutamyl 5-phosphate + NADPH + H(+) [RHEA:21588]

Sub-pathway: carbamoyl phosphate from bicarbonate
Step 1 of 1: carbamoyl-phosphate synthase (glutamine-hydrolyzing) (EC 6.3.5.5). Genes: carA (CLV45_0143, A0A2M9BLB4)
  hydrogencarbonate + L-glutamine + 2 ATP + H2O = carbamoyl phosphate + L-glutamate + 2 ADP + phosphate + 2 H(+) [RHEA:18633]
  L-glutamine + H2O = L-glutamate + NH4(+) [RHEA:15889]

Sub-pathway: L-arginine from L-ornithine and carbamoyl phosphate
Step 3 of 3: argininosuccinate lyase (EC 4.3.2.1). Genes: CLV45_0135 (A0A2M9BLC6)
  2-(N(omega)-L-arginino)succinate = fumarate + L-arginine [RHEA:24020]

Not placed at a step:
Member: N-succinylornithine carbamoyltransferase (EC 2.1.3.11). Genes: argF' (CLV45_0148, A0A2M9BLB1)
  N(2)-succinyl-L-ornithine + carbamoyl phosphate = N(2)-succinyl-L-citrulline + phosphate + H(+) [RHEA:25884]
Other members. Genes: CLV45_0140 (A0A2M9BLD6)
